Translation factors in Fictibacillus phosphorivorans G25-29

Genome GCF_001629705.1 (Bacilli); 11 of 21 orthologous groups present.

- TufA, Translation elongation factor EF-Tu, a GTPase (COG0050): ABE65_RS00590 (WP_066390665.1, 396 aa)
- Pth, Peptidyl-tRNA hydrolase (COG0193; EC 3.1.1.29): ABE65_RS00270 (WP_066390516.1, 186 aa)
- PrfA, Protein chain release factor RF1 (COG0216): ABE65_RS20185 (WP_066399006.1, 357 aa)
- Efp, Translation elongation factor P (EF-P)/translation initiation factor 5A (eIF-5A) (COG0231): ABE65_RS13860 (WP_066396040.1, 185 aa)
- Tsf, Translation elongation factor EF-Ts (COG0264): ABE65_RS08775 (WP_066393722.1, 292 aa)
- InfC, Translation initiation factor IF-3 (COG0290): ABE65_RS15385 (WP_066396718.1, 167 aa)
- InfA, Translation initiation factor IF-1 (COG0361): ABE65_RS00720 (WP_066237890.1, 72 aa)
- FusA, Translation elongation factor EF-G, a GTPase (COG0480): ABE65_RS00585 (WP_066390663.1, 692 aa)
- InfB, Translation initiation factor IF-2, a GTPase (COG0532): ABE65_RS08845 (WP_066393767.1, 773 aa)
- PrfB, Protein chain release factor PrfB (COG1186): ABE65_RS17865 (WP_228116152.1, 365 aa)
- SelB, Selenocysteine-specific translation elongation factor SelB (COG3276): ABE65_RS09200 (WP_066393915.1, 629 aa)
Not found in this genome: SUI1 (COG0023), SUI2 (COG1093), GCD2 (COG1184), eRF1 (COG1503), GCD7 (COG1601), TIF6 (COG1976), EFB1 (COG2092), PrfC (COG4108), TEF1 (COG5256), GCD11 (COG5257)
